Organism: Hyaloscypha variabilis F. Proteins placed by automatic annotation (unreviewed entries).

Sub-pathway: 2-dehydro-3-deoxy-D-gluconate from pectin
Step 1 of 5: pectinesterase (EC 3.1.1.11). Genes: L207DRAFT_524608 (A0A2J6S357), L207DRAFT_577118 (A0A2J6S655)
  [(1->4)-alpha-D-galacturonosyl methyl ester](n) + n H2O = [(1->4)-alpha-D-galacturonosyl](n) + n methanol + n H(+) [RHEA:22380]

Not placed at a step:
Other members. Genes: L207DRAFT_585079 (A0A2J6RI29), L207DRAFT_483907 (A0A2J6S230), L207DRAFT_479989 (A0A2J6S6A0)

Pathway: pectin degradation (glycan metabolism) in Hyaloscypha variabilis F.
